Aromatic Compound degradation in Mailhella massiliensis Marseille P3199
Subsystem of EMBL GEMs Mailhella massiliensis Marseille P3199, a genome-scale metabolic model of Mailhella massiliensis Marseille P3199. It holds 4 reactions.
The model file names no subsystems; reactions are grouped by the subsystem or pathway that their identifiers have in BiGG, VMH, KEGG or MetaCyc, so a group may be only a fragment of its pathway.

- ATP + CoA + 4 H+ + Benzoate => AMP + Diphosphate + Benzoyl-CoA in the cytosol. Benzoate CoA ligase (EC 6.2.1.25), no gene assigned.
- CoA + 4 H+ + O-Succinylbenzoyl-CoA <=> Succinyl-CoA + Benzoyl-CoA in the cytosol. Benzoylsuccinyl-CoA thiolase, no gene assigned.
- P-Cresol [periplasm] <=> P-Cresol [extracellular space]. P-cresol transport vis diffusion (extra-organism to periplasm), no gene assigned.
- H2O + P-Cresol + 2 Periplasmic cytochromes c type oxidized => 2 H+ + 4-Hydroxy-benzyl alcohol + 2 Periplasmic cytochromes c type - reduced in the periplasm. P-cresol methylhydroxylase (membrane bound, enzyme), no gene assigned.